Thiamine metabolism - Syngnathus scovelli (Gulf pipefish)
KEGG pathway sscv00730
Organism: Syngnathus scovelli (Gulf pipefish) (Eukaryotes > Animals > Fishes > other Teleostei)
The steps and any description are KEGG's general ones. This genome's genes are matched to them by orthology.
Class: Metabolism > Metabolism of cofactors and vitamins

[Reactions]
Thiamin monophosphate => Thiamine. Thiamin monophosphate + H2O <=> Thiamine + Orthophosphate (R02135, EC 3.1.3.1, 3.1.3.2). Catalysed by alkaline phosphatase: 125967974, alpl (125977720), alpi.1 (125972433), alp3 (125972916); low molecular weight phosphotyrosine protein phosphatase: acp1 (125989868).
Thiamine => Thiamin diphosphate. ATP + Thiamine <=> AMP + Thiamin diphosphate (R00619, EC 2.7.6.2). Catalysed by thiamine pyrophosphokinase: tpk1 (125986293).
Thiamin diphosphate => Thiamin monophosphate. Thiamin diphosphate + H2O <=> Thiamin monophosphate + Orthophosphate (R00615, EC 3.6.1.15). Catalysed by nucleoside-triphosphatase: ntpcr (125978843).
Thiamin triphosphate => Thiamin diphosphate. Thiamin triphosphate + H2O <=> Thiamin diphosphate + Orthophosphate (R00618, EC 3.6.1.28). Catalysed by thiamine-triphosphatase: thtpa (125985756).
Thiamin diphosphate => Thiamin triphosphate. Thiamin diphosphate + ADP <=> Thiamin triphosphate + AMP (R11319, EC 2.7.4.3). Catalysed by adenylate kinase: ak7a (125990255), ak5 (125984695), ak1 (125979615), ak2 (125986576), ak8 (125993808), ak4 (125973898), ak7b (125981414).
[Enzyme]-cysteine + L-Cysteine => [Enzyme]-S-sulfanylcysteine. [Enzyme]-cysteine + L-Cysteine <=> [Enzyme]-S-sulfanylcysteine + L-Alanine (R07460, EC 2.8.1.7). Catalysed by cysteine desulfurase: nfs1 (125976915).

[Compounds on the reference map, across all species]
NAD+; Pyridoxal phosphate; Pyruvate; Glycine; Thiamin diphosphate; L-Tyrosine; L-Cysteine; D-Glyceraldehyde 3-phosphate; Thiamine; Thiamin monophosphate; 4-Amino-5-hydroxymethyl-2-methylpyrimidine; Thiamine acetic acid; Thiamin triphosphate; Aminoimidazole ribotide; 5-(2-Hydroxyethyl)-4-methylthiazole; 4-Methyl-5-(2-phosphooxyethyl)thiazole; 4-Amino-2-methyl-5-(phosphooxymethyl)pyrimidine; 4-Amino-5-hydroxymethyl-2-methylpyrimidine diphosphate; Thiamine aldehyde; 1-Deoxy-D-xylulose 5-phosphate; Iminoglycine; Sulfur-carrier protein; [Enzyme]-cysteine; [Enzyme]-S-sulfanylcysteine; Adenylyl-[sulfur-carrier protein]; Thiocarboxy-[sulfur-carrier protein]; N-Formyl-4-amino-5-aminomethyl-2-methylpyrimidine; 2-[(2R,5Z)-2-Carboxy-4-methylthiazol-5(2H)-ylidene]ethyl phosphate; 2-(2-Carboxy-4-methylthiazol-5-yl)ethyl phosphate; 4-Amino-5-aminomethyl-2-methylpyrimidine; ADP-5-ethyl-4-methylthiazole-2-carboxylate

[Related pathways]
Glycolysis / Gluconeogenesis; Purine metabolism; Glycine, serine and threonine metabolism; Cysteine and methionine metabolism; Phenylalanine, tyrosine and tryptophan biosynthesis; Vitamin B6 metabolism
